One subsystem of KBase model GCF_000812185.1, a genome-scale metabolic model of Candidatus Nitrosopelagicus brevis: 7 reactions and 10 genes.
The model file names no subsystems; reactions are grouped by the subsystem or pathway that their identifiers have in BiGG, VMH, KEGG or MetaCyc, so a group may be only a fragment of its pathway.

- UDP-N-acetylglucosamine ⇌ UDP-N-acetyl-D-galactosamine in the cytosol. UDP-N-acetyl-D-glucosamine 4-epimerase (EC 5.1.3.2, 5.1.3.7), encoded by T478_RS00855 and T478_RS00710 and T478_RS00720 and T478_RS00640 and T478_RS00880.
- H2O + Phosphoenolpyruvate + N-Acetyl-D-mannosamine → Phosphate + Neu5Ac in the cytosol. phosphoenolpyruvate:N-acetyl-D-mannosamine C-(1-carboxyvinyl)transferase (phosphate-hydrolysing, 2-carboxy-2-oxoethyl-forming) (EC 2.5.1.56, 4.1.3.19), encoded by T478_RS00965 and T478_RS00930.
- D-Glucosamine1-phosphate ⇌ D-Glucosamine phosphate in the cytosol. D-Glucosamine 1-phosphate 1,6-phosphomutase (EC 5.4.2.10), encoded by T478_RS01640 and glmM [T478_RS06055].
- Acetyl-CoA + D-Glucosamine phosphate → CoA + H+ + N-Acetyl-D-glucosamine 6-phosphate in the cytosol. Acetyl-CoA:D-glucosamine-6-phosphate N-acetyltransferase (EC 2.3.1.4), encoded by T478_RS02275.
- Acetyl-CoA + D-Glucosamine1-phosphate → CoA + H+ + N-Acetyl-D-glucosamine1-phosphate in the cytosol. Acetyl-CoA:D-glucosamine-1-phosphate N-acetyltransferase (EC 2.3.1.157), no gene assigned.
- UDP-N-acetylglucosamine + Phosphoenolpyruvate → Phosphate + UDP-N-acetylglucosamine enolpyruvate in the cytosol. Phosphoenolpyruvate:UDP-N-acetyl-D-glucosamine 1-carboxyvinyl-transferase (EC 2.5.1.7), no gene assigned.
- NADPH + H+ + UDP-N-acetylglucosamine enolpyruvate → NADP + UDP-MurNAc in the cytosol. UDP-N-acetylmuramate:NADP+ oxidoreductase (EC 1.1.1.158, 1.3.1.98), no gene assigned.

Genes: T478_RS02275, T478_RS00855, T478_RS00710, T478_RS00720, T478_RS00640, T478_RS00880, T478_RS00965, T478_RS00930, T478_RS01640, glmM

Subsystem: Amino sugar and nucleotide sugar metabolism